Tricarboxylic acid cycle in Microbacterium terrae

Class: Carbohydrate metabolism. Proteins placed by automatic annotation (unreviewed entries).

Sub-pathway: succinyl-CoA from 2-oxoglutarate (dehydrogenase route)
Step 1 of 1: dihydrolipoyllysine-residue succinyltransferase (EC 2.3.1.61); oxoglutarate dehydrogenase (succinyl-transferring) (EC 1.2.4.2). Genes: kgd (RS81_00843, A0A0M2HGX3)
  N(6)-[(R)-dihydrolipoyl]-L-lysyl-[protein] + succinyl-CoA = N(6)-[(R)-S(8)-succinyldihydrolipoyl]-L-lysyl-[protein] + CoA [RHEA:15213]
  N(6)-[(R)-lipoyl]-L-lysyl-[protein] + 2-oxoglutarate + H(+) = N(6)-[(R)-S(8)-succinyldihydrolipoyl]-L-lysyl-[protein] + CO2 [RHEA:12188]

Sub-pathway: succinate from succinyl-CoA (ligase route)
Step 1 of 1: succinate--CoA ligase (ADP-forming) (EC 6.2.1.5); succinate--CoA ligase (GDP-forming) (EC 6.2.1.4). Genes: sucD_1 (RS81_01958, A0A0M2H675), sucC (RS81_01959, A0A0M2H6J9)
  succinate + ATP + CoA = succinyl-CoA + ADP + phosphate [RHEA:17661]
  GTP + succinate + CoA = succinyl-CoA + GDP + phosphate [RHEA:22120]

Sub-pathway: fumarate from succinate (eukaryal route)
Step 1 of 1: succinate dehydrogenase (EC 1.3.5.1). Genes: sdhA (RS81_00157, A0A0M2HME5)
  a quinone + succinate = fumarate + a quinol [RHEA:40523]

Sub-pathway: (S)-malate from fumarate
Step 1 of 1: fumarate hydratase (EC 4.2.1.2). Genes: fumC (RS81_01794, A0A0M2H7Q9)
  (S)-malate = fumarate + H2O [RHEA:12460]

Sub-pathway: oxaloacetate from (S)-malate (quinone route)
Step 1 of 1: malate dehydrogenase (quinone) (EC 1.1.5.4). Genes: mqo (RS81_03532, A0A0M2GVW1)
  (S)-malate + a quinone = a quinol + oxaloacetate [RHEA:46012]

Sub-pathway: isocitrate from oxaloacetate
Step 1 of 2: citrate synthase (unknown stereospecificity) (EC 2.3.3.16); citrate (Si)-synthase (EC 2.3.3.1). Genes: gltA (RS81_01729, A0A0M2H1L4), gltA2 (RS81_01846, A0A0M2H657)
  oxaloacetate + acetyl-CoA + H2O = citrate + CoA + H(+) [RHEA:16845]
Step 2 of 2: aconitate hydratase (EC 4.2.1.3). Genes: acnA (RS81_02918, A0A0M2H2R8)
  citrate = D-threo-isocitrate [RHEA:10336]

Not placed at a step:
Other members. Genes: citZ (RS81_02455, A0A0M2GY25)
